Nicotinate and nicotinamide metabolism in Zymoseptoria brevis
Subsystem of Zymoseptoria_brevis_gca_000966595.ASM96659v1-M-810.5470989025437 (icakin/zt-temperature-prothioconazole), a genome-scale metabolic model of Zymoseptoria brevis. It holds 10 reactions and 9 genes.
The model file names no subsystems; reactions are grouped by the subsystem or pathway that their identifiers have in BiGG, VMH, KEGG or MetaCyc, so a group may be only a fragment of its pathway.

1. N-Ribosylnicotinamide:orthophosphate ribosyltransferase (2.4.2.1)
   hydrogenphosphate + N-ribosylnicotinamide <=> H+ + nicotinamide + alpha-D-ribose 1-phosphate(2-)  (cytosol)
   Genes: KJX92487

2. Nicotinate D-ribonucleoside:orthophosphate ribosyltransferase (2.4.2.1)
   H+ + nicotinate + alpha-D-ribose 1-phosphate(2-) <=> D-ribosylnicotinate + hydrogenphosphate  (cytosol)
   Genes: KJX92487

3. ATP:D-ribosylnicotinate 5-phosphotransferase (2.7.1.173)
   ATP(4-) + D-ribosylnicotinate => ADP(3-) + H+ + nicotinate D-ribonucleotide(2-)  (cytosol)
   Genes: KJY00152

4. nicotinamide ribonucleotide phosphohydrolase (3.1.3.5)
   water + nicotinate D-ribonucleotide(2-) => D-ribosylnicotinate + hydrogenphosphate  (cytosol)
   Genes: KJX94697

5. nicotinate D-ribonucleoside ribohydrolase (3.2.2.3)
   water + D-ribosylnicotinate <=> H+ + nicotinate + D-ribose  (cytosol)
   Genes: KJX95610

6. 5-phospho-D-ribose 1-diphosphate:nicotinate ligase (ADP. diphosphate-forming) (6.3.4.21)
   ATP(4-) + water + nicotinate + 5-O-phosphonato-alpha-D-ribofuranosyl diphosphate(5-) => ADP(3-) + nicotinate D-ribonucleotide(2-) + hydrogenphosphate + diphosphate(3-)  (cytosol)
   Genes: KJX92223

7. ATP:N-ribosylnicotinamide 5'-phosphotransferase (2.7.1.22)
   ATP(4-) + N-ribosylnicotinamide => ADP(3-) + H+ + NMN(-)  (cytosol)
   Genes: KJY00152

8. ATP:nicotinamide-nucleotide adenylyltransferase (2.7.7.1|2.7.7.18)
   ATP(4-) + H+ + NMN(-) => NAD(1-) + diphosphate(3-)  (cytosol)
   Genes: KJX99834 or KJX97636

9. ATP:NAD+ 2'-phosphotransferase (2.7.1.23)
   ATP(4-) + NAD(1-) => ADP(3-) + H+ + NADP(3-)  (cytosol)
   Genes: KJX97099

10. NAD+ phosphohydrolase (3.6.1.9|3.6.1.22)
   water + NAD(1-) => AMP(2-) + 2 H+ + NMN(-)  (cytosol)
   Genes: KJX92110

Genes: KJX92487, KJY00152, KJX97099, KJX99834, KJX97636, KJX94697, KJX95610, KJX92110, KJX92223